Thiamine diphosphate biosynthesis in Xanthomonas albilineans GPE PC73

Class: Cofactor biosynthesis. Proteins placed by automatic annotation (unreviewed entries).

Sub-pathway: thiamine phosphate from 4-amino-2-methyl-5-diphosphomethylpyrimidine and 4-methyl-5-(2-phosphoethyl)-thiazole
Step 1 of 1: thiamine phosphate synthase (EC 2.5.1.3). Genes: thiE (XALc_0778, D2UC39)
  4-methyl-5-(2-phosphooxyethyl)-thiazole + 4-amino-2-methyl-5-(diphosphooxymethyl)pyrimidine + H(+) = thiamine phosphate + diphosphate [RHEA:22328]
  2-[(2R,5Z)-2-carboxy-4-methylthiazol-5(2H)-ylidene]ethyl phosphate + 4-amino-2-methyl-5-(diphosphooxymethyl)pyrimidine + 2 H(+) = thiamine phosphate + CO2 + diphosphate [RHEA:47844]
  2-(2-carboxy-4-methylthiazol-5-yl)ethyl phosphate + 4-amino-2-methyl-5-(diphosphooxymethyl)pyrimidine + 2 H(+) = thiamine phosphate + CO2 + diphosphate [RHEA:47848]

Sub-pathway: thiamine diphosphate from thiamine phosphate
Step 1 of 1: thiamine-phosphate kinase (EC 2.7.4.16). Genes: thiL (XALc_2835, D2UG01)
  thiamine phosphate + ATP = thiamine diphosphate + ADP [RHEA:15913]

Not placed at a step:
Member: phosphomethylpyrimidine synthase (EC 4.1.99.17). Genes: thiC (XALc_0761, D2UCH6)
  5-amino-1-(5-phospho-beta-D-ribosyl)imidazole + S-adenosyl-L-methionine = 4-amino-2-methyl-5-(phosphooxymethyl)pyrimidine + CO + 5'-deoxyadenosine + formate + L-methionine + 3 H(+) [RHEA:24840]
Member: thiazole synthase (EC 2.8.1.10). Genes: ThiG (XALc_2262, D2UEZ7)
  [ThiS sulfur-carrier protein]-C-terminal-Gly-aminoethanethioate + 2-iminoacetate + 1-deoxy-D-xylulose 5-phosphate = [ThiS sulfur-carrier protein]-C-terminal Gly-Gly + 2-[(2R,5Z)-2-carboxy-4-methylthiazol-5(2H)-ylidene]ethyl phosphate + 2 H2O + H(+) [RHEA:26297]
Other members. Genes: thiD (XALc_1178, D2U8E0)
